Presynaptic Congenital Myasthenic Syndrome 7B, Autosomal Recessive
Mus musculus, Rat Genome Database disease ontology annotations

This disease is characterized by severe generalized muscle weakness apparent from birth. Affected infants have generalized hypotonia with poor cry and feeding, head lag, and facial muscle weakness with ptosis.

Identifier: DOID:9001976
Synonyms: CMS7B
Parent terms: is a congenital myasthenic syndrome
Evidence codes: ISO sequence orthology

Genes annotated directly (1):
- Syt2 (synaptotagmin II): ISO from OMIM; ISO from ClinVar PMID:25741868
